One subsystem of EMBL GEMs Marinobacterium stanieri DSM 7027, a genome-scale metabolic model of Marinobacterium stanieri DSM 7027: 20 reactions and 15 genes.
The model file names no subsystems; reactions are grouped by the subsystem or pathway that their identifiers have in BiGG, VMH, KEGG or MetaCyc, so a group may be only a fragment of its pathway.

- D-Arabinose 5-phosphate + H2O + Phosphoenolpyruvate → 3-Deoxy-D-manno-octulosonate 8-phosphate + Phosphate in the cytosol. 3-deoxy -D-manno-octulosonic -acid 8-phosphate synthase (EC 2.5.1.55), encoded by WP_010322224.1.
- H2O + 3-Deoxy-D-manno-octulosonate 8-phosphate → 3-Deoxy-D-manno-2-octulosonate + Phosphate in the cytosol. 3-deoxy-manno-octulosonate-8-phosphatase (EC 3.1.3.45), encoded by WP_010322861.1.
- CTP + 3-Deoxy-D-manno-2-octulosonate → CMP-3-deoxy-D-manno-octulosonate + Diphosphate in the cytosol. 3-deoxy-manno-octulosonate cytidylyltransferase (EC 2.7.7.38), encoded by WP_076462496.1.
- CMP-3-deoxy-D-manno-octulosonate + 2,3,2'3'-Tetrakis(beta-hydroxymyristoyl)-D-glucosaminyl-1,6-beta-D-glucosamine 1,4'-bisphosphate → CMP + H+ + KDO-lipid IV(A) in the cytosol. 3-deoxy-D-manno-octulosonic acid transferase (EC 2.4.99.12), encoded by WP_076462992.1.
- CMP-3-deoxy-D-manno-octulosonate + KDO-lipid IV(A) → CMP + H+ + KDO(2)-lipid IV(A) in the cytosol. 3-deoxy-D-manno-octulosonic acid transferase (EC 2.4.99.13), encoded by WP_076462992.1.
- Dodecanoyl-ACP (n-C12:0ACP) + KDO(2)-lipid IV(A) → Acyl carrier protein + KDO(2)-lipid IV(A) with laurate in the cytosol. Endotoxin Synthesis (lauroyl transferase) (EC 2.3.1.241), encoded by WP_076462990.1.
- (R)-3-Hydroxytetradecanoyl-[acyl-carrier protein] + UDP-N-acetyl-D-glucosamine ⇌ Acyl carrier protein + UDP-3-O-(3-hydroxytetradecanoyl)-N-acetylglucosamine in the cytosol. UDP-N-acetylglucosamine acyltransferase (EC 2.3.1.129), encoded by WP_076464507.1 or (WP_010323864.1 and WP_076464507.1).
- H2O + UDP-3-O-(3-hydroxytetradecanoyl)-N-acetylglucosamine → Acetate + UDP-3-O-(3-hydroxytetradecanoyl)-D-glucosamine in the cytosol. UDP-3-O-acetylglucosamine deacetylase (EC 3.5.1.108), encoded by WP_010321705.1.
- (R)-3-Hydroxytetradecanoyl-[acyl-carrier protein] + UDP-3-O-(3-hydroxytetradecanoyl)-D-glucosamine → Acyl carrier protein + H+ + UDP-2,3-bis(3-hydroxytetradecanoyl)glucosamine in the cytosol. UDP-3-O-(3-hydroxymyristoyl)glucosamine acyltransferase (EC 2.3.1.191), encoded by WP_076464504.1.
- 2,3-Bis(3-hydroxytetradecanoyl)-beta-D-glucosaminyl 1-phosphate + UDP-2,3-bis(3-hydroxytetradecanoyl)glucosamine → H+ + Lipid A Disaccharide + UDP in the cytosol. Lipid A disaccaride synthase (EC 2.4.1.182), encoded by WP_076464676.1.
- ATP + Lipid A Disaccharide → ADP + H+ + 2,3,2'3'-Tetrakis(beta-hydroxymyristoyl)-D-glucosaminyl-1,6-beta-D-glucosamine 1,4'-bisphosphate in the cytosol. Tetraacyldisaccharide 4'kinase (EC 2.7.1.130), encoded by WP_076462497.1.
- H2O + UDP-2,3-bis(3-hydroxytetradecanoyl)glucosamine → 2 H+ + 2,3-Bis(3-hydroxytetradecanoyl)-beta-D-glucosaminyl 1-phosphate + UMP in the cytosol. UDP-sugar hydrolase (EC 3.6.1.54), encoded by WP_076461358.1.
- KDO(2)-lipid IV(A) with laurate + Myristoyl-ACP (n-C14:0ACP) → Acyl carrier protein + KDO(2)-lipid (A) in the cytosol. Endotoxin Synthesis (myristoyl transferase) (EC 2.3.1.243), no gene assigned.
- ATP [cytosol] + H2O [cytosol] + KDO(2)-lipid (A) [cytosol] → ADP [cytosol] + H+ [cytosol] + Phosphate [cytosol] + KDO(2)-lipid (A) [periplasm]. Lipid A transport via ABC system (periplasm), encoded by WP_010324990.1 or WP_076461991.1.
- KDO(2)-lipid (A) + Phosphatidylethanolamine (dihexadec-9enoyl, n-C16:1) → 1,2-Diacyl-sn-glycerol (dihexadec-9-enoyl, n-C16:1) + Phosphoethanolamine KDO(2)-lipid (A) in the periplasm. Phosphoethanolamine transferase (c-C16:1), encoded by WP_076462753.1.
- Phosphoethanolamine KDO(2)-lipid (A) [periplasm] → Phosphoethanolamine KDO(2)-lipid (A) [extracellular space]. Phosphoethanolamine lipid A transport via vector (periplasm to extracellular), no gene assigned.
- Cis-hexadec-9-enoyl-[acyl-carrier protein] (n-C16:1) + KDO(2)-lipid IV(A) → Acyl carrier protein + KDO(2)-lipid IV(A) with palmitoleoyl in the cytosol. Endotoxin Synthesis (palmitoleoyl ACP), encoded by WP_076462990.1.
- KDO(2)-lipid IV(A) with palmitoleoyl + Myristoyl-ACP (n-C14:0ACP) → Acyl carrier protein + Cold adapted KDO(2)-lipid (A) in the cytosol. Endotoxin Synthesis (myristoyl transferase), no gene assigned.
- ATP [cytosol] + H2O [cytosol] + Cold adapted KDO(2)-lipid (A) [cytosol] → ADP [cytosol] + H+ [cytosol] + Phosphate [cytosol] + Cold adapted KDO(2)-lipid (A) [periplasm]. Lipid (cold) A transport via ABC system (periplasm), encoded by WP_010324990.1.
- Cold adapted KDO(2)-lipid (A) [periplasm] → Cold adapted KDO(2)-lipid (A) [extracellular space]. Cold lipid A transport via vector (periplasm to extracellular), no gene assigned.

Genes: WP_076462990.1, WP_076462496.1, WP_010322861.1, WP_010322224.1, WP_010324990.1, WP_076461991.1, WP_076464676.1, WP_076462992.1, WP_076462753.1, WP_076462497.1, WP_076464504.1, WP_076464507.1, WP_010323864.1, WP_010321705.1, WP_076461358.1

Subsystem: Lipopolysaccharide Biosynthesis / Recycling